UMP biosynthesis via salvage pathway in Streptomyces genisteinicus

Class: Pyrimidine metabolism. Proteins placed by automatic annotation (unreviewed entries).

Sub-pathway: UMP from uracil
Step 1 of 1: uracil phosphoribosyltransferase (EC 2.4.2.9). Genes: upp (IAG43_15135, A0A7H0HU91)
  UMP + diphosphate = 5-phospho-alpha-D-ribose 1-diphosphate + uracil [RHEA:13017]
